93222.14 (emmamglass/ProbioticsAndWomensHealth): Fructose and mannose metabolism
Organism: Pandoraea sputorum
14 reactions and 18 genes.
The model file names no subsystems; reactions are grouped by the subsystem or pathway that their identifiers have in BiGG, VMH, KEGG or MetaCyc, so a group may be only a fragment of its pathway.
The model names genes by KEGG entries, such as psec:CCOS191_2462. These are probably homologs, not this organism's own genes.

reaction | equation | compartment | EC | gene rule | PMID
rxn31851_c: L-Fuculose-1-Phosphate Lactaldehyde-Lyase | L-Fuculose1-phosphate <=> Glycerone-phosphate + L-Lactaldehyde | cytosol | 4.1.2.17 | psec:CCOS191_2462 or bpla:bpln_1g23250 or jan:Jann_0873 | -
rxn38459_c: D-Fructose 1-phosphate D-glyceraldehyde-3-phosphate-lyase | D-fructose-1-phosphate <=> D-Glyceraldehyde + Glycerone-phosphate | cytosol | 4.1.2.13 | pspu:NA29_09825 | -
rxn32754_c: D-Mannose 6-phosphate 1,6-phosphomutase | D-Mannose1-phosphate <=> D-mannose-6-phosphate | cytosol | 5.4.2.8 | pspu:NA29_00525 | -
rxn32684_c: D-mannose-6-phosphate aldose-ketose-isomerase | D-mannose-6-phosphate <=> 6-O-phosphonato-beta-D-fructofuranose | cytosol | 5.3.1.8 | pspu:NA29_02910 or pspu:NA29_03280 | -
rxn32658_c: ATP:D-fructose 6-phosphotransferase | ATP + D-Fructose <=> ADP + H+ + 6-O-phosphonato-beta-D-fructofuranose | cytosol | 2.7.1.1, 2.7.1.4 | pspu:NA29_22700 or micg:GJV80_01630 | -
rxn15351_c: Protein-N(pai)-phosphohistidine:sugar N(pai)-phosphotransferase | beta-D-Mannose + Protein N-pros-phosphohistidine <=> D-mannose-6-phosphate + Protein histidine | cytosol | 2.7.1.69 | pspu:NA29_06715 | -
rxn06224_c: Protein-N(pai)-phosphohistidine:sugar N(pai)-phosphotransferase | D-Mannitol + Protein N-pros-phosphohistidine <=> Protein histidine + 1-O-phosphonato-D-mannitol | cytosol | 2.7.1.69 | dat:HRM2_08670 | -
rxn06348_c: Protein-N(pai)-phosphohistidine:sugar N(pai)-phosphotransferase | D-Fructose + Protein N-pros-phosphohistidine <=> D-fructose-1-phosphate + Protein histidine | cytosol | 2.7.1.69 | ntm:BTDUT50_08645 | -
rxn00627_c: ATP:D-fructose 1-phosphotransferase | ATP + D-Fructose <=> D-fructose-1-phosphate + ADP + H+ | cytosol | 2.7.1.3 | ghl:GM160_00165 | -
rxn15088_c: beta-D-Fructan fructohydrolase | Levan + H2O <=> D-Fructose | cytosol | 3.2.1.80 | marf:CJ739_2575 | -
rxn33633_c: Mannose-1-Phosphate Guanylyltransferase | GTP + D-Mannose1-phosphate => GDP-mannose + PPi | cytosol | 2.7.7.13 | nio:NITINOP_3384 or pspu:NA29_02910 or pspu:NA29_03280 | -
rxn38114_c: GDP-D-mannose 4,6-dehydratase | GDP-mannose => GDP-4-dehydro-D-rhamnose + H2O | cytosol | 4.2.1.47 | pspu:NA29_03290 | -
rxn32399_c: GDP-L-fucose synthase | NADPH + H+ + GDP-4-dehydro-D-rhamnose <=> GDP-L-fucose + NADP | cytosol | 1.1.1.271 | pspu:NA29_03285 | -
rxn08113_c: D-Allose-6-Phosphate Aldose-Ketose-Isomerase | D-Allose 6-phosphate <=> Allulose 6-phosphate | cytosol | 5.3.1.- | pcay:FRD00_24375 | -

Genes: psec:CCOS191_2462, bpla:bpln_1g23250, jan:Jann_0873, pspu:NA29_00525, marf:CJ739_2575, ghl:GM160_00165, dat:HRM2_08670, pspu:NA29_22700, micg:GJV80_01630, nio:NITINOP_3384, pspu:NA29_02910, pspu:NA29_03280, pspu:NA29_09825, pcay:FRD00_24375, pspu:NA29_03290, ntm:BTDUT50_08645, pspu:NA29_06715, pspu:NA29_03285